Methionine Metabolism in Sulfurimonas hongkongensis AST 10
Subsystem of EMBL GEMs Sulfurimonas hongkongensis AST 10, a genome-scale metabolic model of Sulfurimonas hongkongensis AST 10. It holds 17 reactions and 13 genes.
The model file names no subsystems; reactions are grouped by the subsystem or pathway that their identifiers have in BiGG, VMH, KEGG or MetaCyc, so a group may be only a fragment of its pathway.

1. Cystathionine b-lyase (CYSTL), EC 4.4.1.8
   L-Cystathionine + H2O => L-Homocysteine + Ammonium + Pyruvate  (cytosol)
   Genes: WP_021286861.1

2. Adenosylhomocysteinase (AHCi), EC 3.3.1.1
   S-Adenosyl-L-homocysteine + H2O <=> Adenosine + L-Homocysteine  (cytosol)

3. Homocysteine S-methyltransferase (HCYSMT), EC 2.1.1.10
   S-Adenosyl-L-methionine + L-Homocysteine => S-Adenosyl-L-homocysteine + H+ + L-Methionine  (cytosol)
   Genes: WP_021286952.1

4. S-adenosylhomocysteine nucleosidase (AHCYSNS), EC 3.2.2.9
   S-Adenosyl-L-homocysteine + H2O => Adenine + S-Ribosyl-L-homocysteine  (cytosol)
   Genes: WP_021286630.1 or WP_021288062.1

5. S-ribosylhomocysteine cleavage enzyme (RHCCE), EC 4.4.1.21
   S-Ribosyl-L-homocysteine => 4,5-dihydroxy-2,3-pentanedione + L-Homocysteine  (cytosol)
   Genes: WP_021287470.1

6. 4,5-dihydroxy-2,3-pentanedione cyclization (spontaneous) (DHPTDCs)
   4,5-dihydroxy-2,3-pentanedione => H2O + 4-hydroxy-5-methyl-3(2H)-furanone  (cytosol)
   Genes: none (spontaneous)

7. Methionine synthase (METS), EC 2.1.1.13
   5-Methyltetrahydrofolate + L-Homocysteine => H+ + L-Methionine + 5,6,7,8-Tetrahydrofolate  (cytosol)
   Genes: WP_021286349.1 or WP_021287334.1 or (WP_021286349.1 and WP_021286952.1)

8. Methionine adenosyltransferase (METAT), EC 2.5.1.6
   ATP + H2O + L-Methionine => S-Adenosyl-L-methionine + Phosphate + Diphosphate  (cytosol)
   Genes: WP_021287141.1 or WP_021288343.1

9. Methionine oxidation (spontaneous) (METOX1s)
   Hydrogen peroxide + L-Methionine => H2O + L-Methionine Sulfoxide  (cytosol)
   Genes: none (spontaneous)

10. L-methionine-S-oxide reductase (METSOXR1), EC 1.8.4.14
   L-Methionine Sulfoxide + Reduced thioredoxin => H2O + L-Methionine + Oxidized thioredoxin  (cytosol)
   Genes: WP_021286788.1

11. Methionine oxidation 2 (spontaneous) (METOX2s)
   Hydrogen peroxide + L-Methionine => H2O + L-methionine-R-sulfoxide  (cytosol)
   Genes: none (spontaneous)

12. L-methionine-R-sulfoxide reductase (METSOXR2), EC 1.8.4.14
   L-methionine-R-sulfoxide + Reduced thioredoxin => H2O + L-Methionine + Oxidized thioredoxin  (cytosol)
   Genes: WP_021286788.1

13. METS (METS_1), EC 2.1.1.13
   5-Methyltetrahydrofolate + L-Homocysteine => L-Methionine + 5,6,7,8-Tetrahydrofolate  (cytosol)
   Genes: WP_021286349.1

14. Homoserine O trans acetylase (HSERTA), EC 2.3.1.31
   Acetyl-CoA + L-Homoserine <=> Coenzyme A + O Acetyl L homoserine  (cytosol)
   Genes: WP_021287310.1 or WP_021287311.1

15. O acetylhomoserine  thiol  lyase (AHSERL2), EC 2.5.1.49
   Hydrogen sulfide + O Acetyl L homoserine => Acetate + H+ + L-Homocysteine  (cytosol)
   Genes: WP_021286838.1 or WP_021287310.1

16. Homoserine O-succinyltransferase (HSST), EC 2.3.1.46
   L-Homoserine + Succinyl-CoA => Coenzyme A + O-Succinyl-L-homoserine  (cytosol)

17. O-succinylhomoserine lyase (H2S) (SHSL2r), EC 2.5.1.48
   Hydrogen sulfide + O-Succinyl-L-homoserine => H+ + L-Homocysteine + Succinate  (cytosol)
   Genes: WP_021287310.1

Genes: WP_021286630.1, WP_021288062.1, WP_021286838.1, WP_021287310.1, WP_021286861.1, WP_021286952.1, WP_021287311.1, WP_021287141.1, WP_021288343.1, WP_021286349.1, WP_021287334.1, WP_021286788.1, WP_021287470.1